Organism: Cenchrus purpureus
Source: MapMan bin assignment (PLAZA 5.0)

Genes assigned to this bin (8):
GWHGAORA063544, GWHGAORA063562, GWHGAORA057434, GWHGAORA057452, GWHGAORA058382, GWHGAORA029036, GWHGAORA020900, GWHGAORA015417

MapMan bin: Vesicle trafficking > endocytic trafficking > endocytic recycling > regulatory protein (EHD)
Identifier: 22.4.4.1
Parent bin: Vesicle trafficking > endocytic trafficking > endocytic recycling
